# Carbon fixation pathways in prokaryotes - Herpetosiphon aurantiacus
KEGG pathway hau00720
Organism: Herpetosiphon aurantiacus (Prokaryotes > Bacteria > Chloroflexota > Herpetosiphon)
Projected from a reference pathway through KEGG orthologs, so not all of it need apply to this organism.
Class: Metabolism > Energy metabolism

Carbon fixation is an important pathway for autotrophs living in various environments. Plants and cyanobacteria fix CO2 as organic compounds using solar energy mainly by the reductive pentose phosphate cycle (also called Calvin cycle, Calvin-Benson cycle, or Calvin-Benson-Bassham cycle). There are, at least, five additional carbon fixation pathways known to exist in autotrophic bacteria and archaea, which differ in reducing compounds, energy source, and oxygen sensitivity of enzymes. (i) The reductive citric acid cycle (Arnon-Buchanan cycle) is found in microaerophiles and anaerobes, such as green sulfur bacteria. In one complete turn of this cycle, four molecules of CO2 are fixed by the enzymes that are sensitive to oxygen, resulting in the production of one molecule of oxaloacetate, which is itself an intermediate of the cycle. (ii) The reductive acetyl-CoA pathway (Wood-Ljungdahl pathway) is found in strictly anaerobic bacteria and archaea (Proteobacteria, Planctomycetes, Spirochaetes, and Euryarchaeota), some of which are methane-forming. A bifunctional enzyme, carbon monoxide dehydrogenase/acetyl-CoA synthase, catalyzes the reactions from CO2 to CO and from CO2 to a methyl group, and then to generate acetyl-CoA. (iii) The 3-hydroxypropionate bicycle is found in some green non-sulphur bacteria of the family Chloroflexaceae. In one complete turn of this bicycle, three molecules of bicarbonate are converted into one molecule of pyruvate. In addition, this bicycle provides the secondary benefit of useful intermediates for biosynthesis: acetyl-CoA, glyoxylate, and succinyl-CoA. (iv) The hydroxypropionate-hydroxybutyrate cycle is found in aerobic Crenarchaeota, Acidianus, Metallosphaera, and Sulfolobales. Some of the intermediates and the carboxylation reactions are the same as in the 3-hydroxypropionate bicycle. One complete turn of this cycle generates two molecules of acetyl-CoA, one of which is reutilized in the the cycle and the other is removed for cell material biosynthesis. (v) The dicarboxylate-hydroxybutyrate cycle was named after its intermediates: succinate (a kind of dicarboxylate) and hydroxybutyrate. This cycle has been found only in Ignicoccus hospitals, a strictly anaerobic hyperthermophilic archaea. Recent genome study suggests that this cycle may exist in Desulforococcales (to which Ignicoccus belongs) and Thermoproteales (a taxon close to the origin of archaea). The first half of the cycle, from acetyl-CoA to succinate-CoA, corresponds to the reductive citric acid cycle and the latter half of the cycle, from succinate-CoA to two molecules of acetyl-CoA, corresponds to the hydroxypropionate-hydroxybutyrate cycle.

## Reductive citrate cycle (Arnon-Buchanan cycle) (module M00173, partly present)
(1) Acetyl-CoA => Pyruvate. 2 Reduced ferredoxin + Acetyl-CoA + CO2 + 2 H+ <=> 2 Oxidized ferredoxin + Pyruvate + CoA (R01196, EC 1.2.7.11). Catalysed by 2-oxoglutarate/2-oxoacid ferredoxin oxidoreductase subunit alpha: Haur_0037; 2-oxoglutarate/2-oxoacid ferredoxin oxidoreductase subunit beta: Haur_0038.
(2) Pyruvate => Phosphoenolpyruvate. Reaction R00199 or R00206. No gene is listed for this step.
(3) Phosphoenolpyruvate => Oxaloacetate. Orthophosphate + Oxaloacetate <=> H2O + Phosphoenolpyruvate + CO2 (R00345, EC 4.1.1.31). Catalysed by phosphoenolpyruvate carboxylase: Haur_0808, Haur_4237.
(4) Oxaloacetate => (S)-Malate. (S)-Malate + NAD+ <=> Oxaloacetate + NADH + H+ (R00342, EC 1.1.1.37). Catalysed by malate dehydrogenase: Haur_4206.
(5) (S)-Malate <=> Fumarate. (S)-Malate <=> Fumarate + H2O (R01082, EC 4.2.1.2). Catalysed by fumarate hydratase, class II: Haur_4762.
(6) Fumarate <=> Succinate. Quinone + Succinate <=> Hydroquinone + Fumarate (R02164, EC 1.3.5.1). Catalysed by succinate dehydrogenase flavoprotein subunit: Haur_1733, Haur_3453, Haur_3785; succinate dehydrogenase iron-sulfur subunit: Haur_1732, Haur_3786; succinate dehydrogenase cytochrome b subunit: Haur_1734, Haur_3783.
(7) Succinate => Succinyl-CoA. ATP + Succinate + CoA <=> ADP + Orthophosphate + Succinyl-CoA (R00405, EC 6.2.1.5). Catalysed by succinyl-CoA synthetase alpha subunit: Haur_4566; succinyl-CoA synthetase beta subunit: Haur_4569.
(8) Succinyl-CoA => 2-Oxoglutarate. 2 Reduced ferredoxin + Succinyl-CoA + CO2 + 2 H+ <=> 2 Oxidized ferredoxin + 2-Oxoglutarate + CoA (R01197, EC 1.2.7.11, 1.2.7.3). Catalysed by 2-oxoglutarate/2-oxoacid ferredoxin oxidoreductase subunit alpha: Haur_0037; 2-oxoglutarate/2-oxoacid ferredoxin oxidoreductase subunit beta: Haur_0038.
(9) 2-Oxoglutarate => Isocitrate. Reaction R00267. No gene is listed for this step.
(10) Isocitrate => cis-Aconitate. Isocitrate <=> cis-Aconitate + H2O (R01900, EC 4.2.1.3). Catalysed by aconitate hydratase: Haur_2029, Haur_4105.
(11) cis-Aconitate => Citrate. Citrate <=> cis-Aconitate + H2O (R01325, EC 4.2.1.3). Catalysed by aconitate hydratase: Haur_2029, Haur_4105.
(12) Citrate => (3S)-Citryl-CoA. Reaction R01322. No gene is listed for this step.
(13) (3S)-Citryl-CoA => Oxaloacetate + Acetyl-CoA. Reaction R00354. No gene is listed for this step.

## Further reactions
  Acetyl-CoA => Malonyl-CoA. ATP + Acetyl-CoA + HCO3- <=> ADP + Orthophosphate + Malonyl-CoA (R00742, EC 6.4.1.2). Catalysed by acetyl-CoA carboxylase, biotin carboxylase subunit: Haur_0749; acetyl-CoA carboxylase carboxyl transferase subunit alpha: Haur_3538; acetyl-CoA carboxylase carboxyl transferase subunit beta: Haur_3537; acetyl-CoA carboxylase biotin carboxyl carrier protein: Haur_4727.
  Propanoyl-CoA => (S)-Methylmalonyl-CoA. ATP + Propanoyl-CoA + HCO3- <=> ADP + Orthophosphate + (S)-Methylmalonyl-CoA (R01859, EC 6.4.1.3). Catalysed by propionyl-CoA carboxylase: Haur_3465.
  (S)-Methylmalonyl-CoA => (R)-Methylmalonyl-CoA. (R)-Methylmalonyl-CoA <=> (S)-Methylmalonyl-CoA (R02765, EC 5.1.99.1). Catalysed by methylmalonyl-CoA/ethylmalonyl-CoA epimerase: Haur_2006.
  (R)-Methylmalonyl-CoA <=> Succinyl-CoA (R00833, EC 5.4.99.2). Catalysed by methylmalonyl-CoA mutase, N-terminal domain: Haur_3380, Haur_4552; methylmalonyl-CoA mutase, C-terminal domain: Haur_3987.
  Acetoacetyl-CoA => Acetyl-CoA. 2 Acetyl-CoA <=> CoA + Acetoacetyl-CoA (R00238, EC 2.3.1.9). Catalysed by acetyl-CoA C-acetyltransferase: Haur_0522, Haur_3870.
  Formate + Tetrahydrofolate => 10-Formyltetrahydrofolate. Tetrahydrofolate + Formate + ATP <=> ADP + Orthophosphate + 10-Formyltetrahydrofolate (R00943, EC 6.3.4.3). Catalysed by formate--tetrahydrofolate ligase: Haur_1499.
  10-Formyltetrahydrofolate => 5,10-Methenyltetrahydrofolate. 5,10-Methenyltetrahydrofolate + H2O <=> 10-Formyltetrahydrofolate + H+ (R01655, EC 3.5.4.9). Catalysed by methylenetetrahydrofolate dehydrogenase (NADP+) / methenyltetrahydrofolate cyclohydrolase: Haur_4471; methenyltetrahydrofolate cyclohydrolase: Haur_4470.
  5,10-Methenyltetrahydrofolate => 5,10-Methylenetetrahydrofolate. 5,10-Methylenetetrahydrofolate + NADP+ <=> 5,10-Methenyltetrahydrofolate + NADPH (R01220, EC 1.5.1.5). Catalysed by methylenetetrahydrofolate dehydrogenase (NADP+) / methenyltetrahydrofolate cyclohydrolase: Haur_4471.
  Acetate => Acetyl-CoA. ATP + Acetate + CoA <=> AMP + Diphosphate + Acetyl-CoA (R00235, EC 6.2.1.1). Catalysed by acetyl-CoA synthetase: Haur_1000.

## Compounds on the reference map, across all species
CO2; Pyruvate; Acetyl-CoA; 2-Oxoglutarate; Acetate; Oxaloacetate; Succinate; Glyoxylate; Formate; Phosphoenolpyruvate; Malonyl-CoA; Succinyl-CoA; Propanoyl-CoA; Tetrahydrofolate; Fumarate; 5,10-Methylenetetrahydrofolate; (S)-Malate; Citrate; 3-Oxopropanoate; Acetyl phosphate; Succinate semialdehyde; 10-Formyltetrahydrofolate; CO; HCO3-; Isocitrate; Acetoacetyl-CoA; cis-Aconitate; 5-Methyltetrahydrofolate; 5,10-Methenyltetrahydrofolate; (3S)-Citryl-CoA; (S)-Methylmalonyl-CoA; Crotonoyl-CoA; Propenoyl-CoA; 4-Hydroxybutanoic acid; (3S)-Citramalyl-CoA; 3-Hydroxypropanoate; (S)-3-Hydroxybutanoyl-CoA; (R)-Methylmalonyl-CoA; Vinylacetyl-CoA; L-Malyl-CoA; 3-Hydroxypropionyl-CoA; L-erythro-3-Methylmalyl-CoA; 2-Methylfumaryl-CoA; 4-Hydroxybutyryl-CoA; 3-Methylfumaryl-CoA
